S-adenosyl-L-methionine biosynthesis in Cutaneotrichosporon oleaginosum

Class: Amino-acid biosynthesis. Proteins placed by automatic annotation (unreviewed entries).

Sub-pathway: S-adenosyl-L-methionine from L-methionine
Step 1 of 1: methionine adenosyltransferase (EC 2.5.1.6). Genes: CC85DRAFT_72570 (A0A0J0XP96)
  L-methionine + ATP + H2O = S-adenosyl-L-methionine + phosphate + diphosphate [RHEA:21080]

Not placed at a step:
Other members. Genes: CC85DRAFT_286154 (A0A0J0XKX1)
